Ribosome - Tepidibacter hydrothermalis
KEGG pathway thyr03010
Organism: Tepidibacter hydrothermalis (Prokaryotes > Bacteria > Clostridia > Tepidibacter)
Projected from a reference pathway through KEGG orthologs, so not all of it need apply to this organism.
Class: Genetic Information Processing > Translation

Genes
  P4S50_08645: S1 RNA-binding domain-containing protein [K02945]
  rpsB (P4S50_06420): 30S ribosomal protein S2 [K02967]
  rpsC (P4S50_19210): 30S ribosomal protein S3 [K02982]
  rpsD (P4S50_17710): 30S ribosomal protein S4 [K02986]
  rpsD (P4S50_19320): 30S ribosomal protein S4 [K02986]
  rpsE (P4S50_19265): 30S ribosomal protein S5 [K02988]
  rpsF (P4S50_18235): 30S ribosomal protein S6 [K02990]
  rpsG (P4S50_19160): 30S ribosomal protein S7 [K02992]
  rpsH (P4S50_19250): 30S ribosomal protein S8 [K02994]
  rpsI (P4S50_19360): 30S ribosomal protein S9 [K02996]
  rpsJ (P4S50_19175): 30S ribosomal protein S10 [K02946]
  rpsK (P4S50_19315): 30S ribosomal protein S11 [K02948]
  rpsL (P4S50_19155): 30S ribosomal protein S12 [K02950]
  rpsM (P4S50_19310): 30S ribosomal protein S13 [K02952]
  P4S50_19245: type Z 30S ribosomal protein S14 [K02954]
  rpsO (P4S50_06520): 30S ribosomal protein S15 [K02956]
  rpsP (P4S50_11290): 30S ribosomal protein S16 [K02959]
  rpsQ (P4S50_19225): 30S ribosomal protein S17 [K02961]
  rpsR (P4S50_18225): 30S ribosomal protein S18 [K02963]
  rpsS (P4S50_19200): 30S ribosomal protein S19 [K02965]
  rpsT (P4S50_05690): 30S ribosomal protein S20 [K02968]
  rpsU (P4S50_05775): 30S ribosomal protein S21 [K02970]
  rplA (P4S50_19125): 50S ribosomal protein L1 [K02863]
  rplB (P4S50_19195): 50S ribosomal protein L2 [K02886]
  rplC (P4S50_19180): 50S ribosomal protein L3 [K02906]
  rplD (P4S50_19185): 50S ribosomal protein L4 [K02926]
  rplE (P4S50_19240): 50S ribosomal protein L5 [K02931]
  rplF (P4S50_19255): 50S ribosomal protein L6 [K02933]
  rplL (P4S50_19135): 50S ribosomal protein L7/L12 [K02935]
  rplI (P4S50_18205): 50S ribosomal protein L9 [K02939]
  rplJ (P4S50_19130): 50S ribosomal protein L10 [K02864]
  rplK (P4S50_19120): 50S ribosomal protein L11 [K02867]
  rplM (P4S50_19355): 50S ribosomal protein L13 [K02871]
  rplN (P4S50_19230): 50S ribosomal protein L14 [K02874]
  rplO (P4S50_19275): 50S ribosomal protein L15 [K02876]
  rplP (P4S50_19215): 50S ribosomal protein L16 [K02878]
  rplQ (P4S50_19330): 50S ribosomal protein L17 [K02879]
  rplR (P4S50_19260): 50S ribosomal protein L18 [K02881]
  rplS (P4S50_11270): 50S ribosomal protein L19 [K02884]
  rplT (P4S50_14175): 50S ribosomal protein L20 [K02887]
  rplU (P4S50_05460): 50S ribosomal protein L21 [K02888]
  rplV (P4S50_19205): 50S ribosomal protein L22 [K02890]
  rplW (P4S50_19190): 50S ribosomal protein L23 [K02892]
  rplX (P4S50_19235): 50S ribosomal protein L24 [K02895]
  P4S50_18905: 50S ribosomal protein L25 [K02897]
  rpmA (P4S50_05470): 50S ribosomal protein L27 [K02899]
  rpmB (P4S50_11905): 50S ribosomal protein L28 [K02902]
  rpmC (P4S50_19220): 50S ribosomal protein L29 [K02904]
  rpmD (P4S50_19270): 50S ribosomal protein L30 [K02907]
  rpmE (P4S50_00500): 50S ribosomal protein L31 [K02909]
  rpmF (P4S50_11820): 50S ribosomal protein L32 [K02911]
  rpmG (P4S50_19105): 50S ribosomal protein L33 [K02913]
  rpmH (P4S50_18335): 50S ribosomal protein L34 [K02914]
  rpmI (P4S50_14180): 50S ribosomal protein L35 [K02916]
  rpmJ (P4S50_19305): 50S ribosomal protein L36 [K02919]
  P4S50_19150: ribosomal L7Ae/L30e/S12e/Gadd45 family protein [K07590]
  P4S50_16045: 16S ribosomal RNA [K01977]
  P4S50_00920: 16S ribosomal RNA [K01977]
  rrf (P4S50_15910): 5S ribosomal RNA [K01985]
